Chorismate biosynthesis in Ehrlichia minasensis

Class: Metabolic intermediate biosynthesis. Proteins placed by automatic annotation (unreviewed entries).

Sub-pathway: chorismate from D-erythrose 4-phosphate and phosphoenolpyruvate
Step 6 of 7: 3-phosphoshikimate 1-carboxyvinyltransferase (EC 2.5.1.19). Genes: DRF75_01620 (A0A4Q6I6F1)
  3-phosphoshikimate + phosphoenolpyruvate = 5-O-(1-carboxyvinyl)-3-phosphoshikimate + phosphate [RHEA:21256]
